Bacillus subtilis subsp. subtilis BS155

Carbohydrate-active enzymes of this genome, by CAZy family (locus or protein name [GenBank protein]).
Taxonomy ID: 135461
Lineage: cellular organisms; Bacteria; Bacillati; Bacillota; Bacilli; Caryophanales; Bacillaceae; Bacillus; Bacillus subtilis group; Bacillus subtilis
Glycoside Hydrolases (GH) in 23 proteins; GlycosylTransferases (GT) in 18 proteins; Polysaccharide Lyases (PL) in 3 proteins; Carbohydrate Esterases (CE) in 5 proteins; Carbohydrate-Binding Modules (CBM) in 17 proteins

GH1
  CXF51_03650 [AWX21204.1]
  CXF51_22360 [AWX23297.1]
GH4
  CXF51_17075 [AWX22730.1]
  CXF51_21560 [AWX23206.1]
  CXF51_05210 [AWX21378.1]
GH13
  CXF51_19395 [AWX22975.1]
  CXF51_02160 [AWX21038.1]
  CXF51_05020 (TreC) [AWX21356.1]
GH13+CBM26
  CXF51_02265 [AWX21050.1]
GH18
  CXF51_08295 (fragment) [AWX21711.1]
GH26
  CXF51_03670 [AWX21208.1]
GH30
  CXF51_11500 [AWX22094.1]
GH43
  CXF51_21960 [AWX23248.1]
  CXF51_16320 [AWX22650.1]
GH43+CBM91
  CXF51_11185 [AWX22054.1]
GH46
  CXF51_15295 [AWX22541.1]
GH65
  CXF51_19400 [AWX22976.1]
GH73
  CXF51_20055 [AWX23039.1]
GH105
  CXF51_16990 [AWX22719.1]
GT1
  CXF51_03590 [AWX21195.1]
GT2
  CXF51_05395 [AWX21401.1]
  CXF51_08085 [AWX21692.1]
  CXF51_19915 [AWX23025.1]
  CXF51_21245 [AWX23173.1]
  CXF51_19260 [AWX22960.1]
  CXF51_19250 [AWX22959.1]
  CXF51_19275 [AWX22962.1]
GT4
  CXF51_20030 [AWX23036.1]
  CXF51_19935 [AWX23027.1]
  CXF51_19280 [AWX22963.1]
  CXF51_19270 [AWX22961.1]
  CXF51_17375 [AWX22760.1]
GT5
  CXF51_17395 [AWX22763.1]
GT26
  CXF51_20040 [AWX23038.1]
GT28
  CXF51_12655 [AWX22227.1]
GTnc
  CXF51_04785 [AWX21333.1]
  CXF51_21175 [AWX23168.1]
PL1
  CXF51_04900 [AWX21345.1]
PL11
  CXF51_04645 [AWX21321.1]
  CXF51_04640 [AWX21320.1]
CE4
  CXF51_05100 (PdaA) [AWX21366.1]
  CXF51_06040 [AWX21468.1]
CE7
  CXF51_02335 [AWX21061.1]
CE9
  CXF51_19635 (NagA) [AWX23000.1]
CE12
  CXF51_21830 [AWX23239.1]
CBM48+GH13
  CXF51_17410 [AWX22765.1]
CBM50
  CXF51_08285 [AWX21710.1]
  CXF51_14835 [AWX22488.1]
  CXF51_07585 [AWX21635.1]
  CXF51_01310 [AWX20950.1]
  CXF51_08435 [AWX23425.1]
CBM50+CBM50
  CXF51_12185 [AWX22168.1]
CBM50+CBM50+CBM50
  CXF51_05925 [AWX21453.1]
CBM50+CBM50+CBM50+CBM50
  CXF51_12300 [AWX22182.1]
CBM50+CBM50+CBM50+CBM50+CBM50
  CXF51_05900 [AWX21448.1]
CBM50+CBM50+GH18
  CXF51_00110 [AWX20823.1]
  CXF51_03585 [AWX21194.1]
CBM63
  CXF51_11765 [AWX22115.1]
CBM68+CBM48+GH13
  CXF51_16900 (PulA) [AWX22712.1]